AGORA2 Lactobacillus pentosus KCA1: Butanoate metabolism
Organism: Lactobacillus pentosus KCA1
4 reactions and 2 genes.
Reactions are grouped by the subsystem they have in other AGORA2 strains.

1. acetolactate decarboxylase, EC 4.1.1.5
   (S)-2-Acetolactate + proton => (R)-Acetoin + Carbon dioxide  (cytoplasm)
   Genes: g.24585.CDS.992
   MetaNetX MNXR79588

2. acetoin dehydrogenase complex, EC 2.3.1.190
   (R)-Acetoin + Coenzyme A + Nicotinamide adenine dinucleotide <=> Acetaldehyde + Acetyl-CoA + proton + Nicotinamide adenine dinucleotide - reduced  (cytoplasm)
   MetaNetX MNXR9077

3. succinate-semialdehyde dehydrogenase (NAD), reversible, EC 1.2.1.16, 1.2.1.24
   Water + Nicotinamide adenine dinucleotide + Succinic semialdehyde <=> 2 proton + Nicotinamide adenine dinucleotide - reduced + Succinate  (cytoplasm)
   Genes: g.24585.CDS.2315
   MetaNetX MNXR4909

4. succinate-semialdehyde dehydrogenase (NADP), reversible, EC 1.2.1.16
   Water + Nicotinamide adenine dinucleotide phosphate + Succinic semialdehyde <=> 2 proton + Nicotinamide adenine dinucleotide phosphate - reduced + Succinate  (cytoplasm)
   Genes: g.24585.CDS.2315
   MetaNetX MNXR4910

Genes: g.24585.CDS.992, g.24585.CDS.2315